MapMan bin: Cellular respiration > glycolysis > cytosolic glycolysis > glyceraldehyde 3-phosphate dehydrogenase activities
Species: Actinidia chinensis
Database: MapMan bin assignment (PLAZA 5.0)
Identifier: 2.1.1.4
Parent bin: Cellular respiration > glycolysis > cytosolic glycolysis
Child terms with annotated genes: Cellular respiration > glycolysis > cytosolic glycolysis > glyceraldehyde 3-phosphate dehydrogenase activities > NAD-dependent glyceraldehyde 3-phosphate dehydrogenase (2); Cellular respiration > glycolysis > cytosolic glycolysis > glyceraldehyde 3-phosphate dehydrogenase activities > NADP-dependent glyceraldehyde 3-phosphate dehydrogenase (2)

Cellular respiration > glycolysis > cytosolic glycolysis > glyceraldehyde 3-phosphate dehydrogenase activities > NAD-dependent glyceraldehyde 3-phosphate dehydrogenase (2):
Actinidia05938, Actinidia25754

Cellular respiration > glycolysis > cytosolic glycolysis > glyceraldehyde 3-phosphate dehydrogenase activities > NADP-dependent glyceraldehyde 3-phosphate dehydrogenase (2):
Actinidia14125, Actinidia38678
